# Histidine metabolism - Staphylococcus roterodami
KEGG pathway srot00340
Organism: Staphylococcus roterodami (Prokaryotes > Bacteria > Bacilli > Staphylococcus)
Genes are placed on KEGG's reference pathway by orthology. The organism may not use every step.
Class: Metabolism > Amino acid metabolism

Histidine degradation, histidine => N-formiminoglutamate => glutamate (module M00045, complete in this genome):
(1) L-Histidine => Urocanate. L-Histidine <=> Urocanate + Ammonia (R01168, EC 4.3.1.3). Catalysed by histidine ammonia-lyase: hutH (ML435_00040).
(2) Urocanate => 4-Imidazolone-5-propanoate. 4-Imidazolone-5-propanoate <=> Urocanate + H2O (R02914, EC 4.2.1.49). Catalysed by urocanate hydratase: hutU (ML435_11185).
(3) 4-Imidazolone-5-propanoate => N-Formimino-L-glutamate. 4-Imidazolone-5-propanoate + H2O <=> N-Formimino-L-glutamate (R02288, EC 3.5.2.7). Catalysed by imidazolonepropionase: hutI (ML435_11180).
(4) N-Formimino-L-glutamate => N-Formyl-L-glutamate. Reaction R02286. No gene is listed for this step.
(5) N-Formyl-L-glutamate => L-Glutamate. Reaction R00525. No gene is listed for this step.
Alternative to steps 4-5: N-Formimino-L-glutamate => L-Glutamate. N-Formimino-L-glutamate + H2O <=> L-Glutamate + Formamide (R02285, EC 3.5.3.8). Catalysed by formiminoglutamase: hutG (ML435_11200).

Further reactions:
5-Phospho-alpha-D-ribose 1-diphosphate <=> 1-(5-Phospho-D-ribosyl)-ATP. 1-(5-Phospho-D-ribosyl)-ATP + Diphosphate <=> ATP + 5-Phospho-alpha-D-ribose 1-diphosphate (R01071, EC 2.4.2.17). Catalysed by ATP phosphoribosyltransferase: hisG (ML435_12940).
5-(5-Phospho-D-ribosylaminoformimino)-1-(5-phosphoribosyl)-imidazole-4-carboxamide <=> N-(5'-Phospho-D-1'-ribulosylformimino)-5-amino-1-(5''-phospho-D-ribosyl)-4-imidazolecarboxamide (R04640, EC 5.3.1.16). Catalysed by phosphoribosylformimino-5-aminoimidazole carboxamide ribotide isomerase: hisA (ML435_12915).
N-(5'-Phospho-D-1'-ribulosylformimino)-5-amino-1-(5''-phospho-D-ribosyl)-4-imidazolecarboxamide => D-erythro-1-(Imidazol-4-yl)glycerol 3-phosphate. N-(5'-Phospho-D-1'-ribulosylformimino)-5-amino-1-(5''-phospho-D-ribosyl)-4-imidazolecarboxamide + L-Glutamine <=> D-erythro-1-(Imidazol-4-yl)glycerol 3-phosphate + 1-(5'-Phosphoribosyl)-5-amino-4-imidazolecarboxamide + L-Glutamate (R04558, EC 4.3.2.10). Catalysed by imidazole glycerol-phosphate synthase subunit HisH: hisH (ML435_12920).
D-erythro-1-(Imidazol-4-yl)glycerol 3-phosphate => 3-(Imidazol-4-yl)-2-oxopropyl phosphate. D-erythro-1-(Imidazol-4-yl)glycerol 3-phosphate <=> 3-(Imidazol-4-yl)-2-oxopropyl phosphate + H2O (R03457, EC 4.2.1.19). Catalysed by imidazoleglycerol-phosphate dehydratase: hisB (ML435_12925).
3-(Imidazol-4-yl)-2-oxopropyl phosphate <=> L-Histidinol phosphate. L-Histidinol phosphate + 2-Oxoglutarate <=> 3-(Imidazol-4-yl)-2-oxopropyl phosphate + L-Glutamate (R03243, EC 2.6.1.9). Catalysed by histidinol-phosphate aminotransferase: hisC (ML435_03430), ML435_12930.
Imidazole-4-acetaldehyde => Imidazole-4-acetate. Imidazole-4-acetaldehyde + NAD+ + H2O <=> Imidazole-4-acetate + NADH + H+ (R04065, EC 1.2.1.3). Catalysed by aldehyde dehydrogenase (NAD+): ML435_00665, ML435_10130.

Modules complete in this genome:
Histidine degradation, histidine => N-formiminoglutamate => glutamate (M00045)
